Pathway: Glycosylphosphatidylinositol (GPI)-anchor biosynthesis - Entamoeba invadens
KEGG pathway eiv00563
Organism: Entamoeba invadens (Eukaryotes > Protists > Amoebozoa > Entamoeba)
Projected from a reference pathway through KEGG orthologs, so not all of it need apply to this organism.
Class: Metabolism > Glycan biosynthesis and metabolism

Reactions
* 1-Phosphatidyl-D-myo-inositol => (GlcNAc)1 (Ino-P)1. UDP-N-acetyl-D-glucosamine + 1-Phosphatidyl-D-myo-inositol <=> UDP + G00143 (R05916, EC 2.4.1.198). Catalysed by phosphatidylinositol N-acetylglucosaminyltransferase subunit A: EIN_390860; phosphatidylinositol N-acetylglucosaminyltransferase subunit C: EIN_177610; phosphatidylinositol N-acetylglucosaminyltransferase subunit Q: EIN_057990.
* (GlcNAc)1 (Ino-P)1 => (GlcN)1 (Ino-P)1. G00143 + H2O <=> G00144 + Acetate (R05917, EC 3.5.1.89). Catalysed by N-acetylglucosaminylphosphatidylinositol deacetylase: EIN_429650.
* (GlcN)1 (Ino-P)1 => (GlcN)1 (Ino(acyl)-P)1. G00144 + Palmitoyl-CoA <=> G00145 + CoA (R05918, EC 2.3.-.-). Catalysed by glucosaminylphosphatidylinositol acyltransferase: EIN_227430.
* (GlcN)1 (Ino(acyl)-P)1 => (GlcN)1 (Ino(acyl)-P)1 (Man)1. Dolichyl phosphate D-mannose + G00145 <=> Dolichyl phosphate + G00146 (R05919, EC 2.4.1.-). Catalysed by GPI mannosyltransferase 1 subunit M: EIN_381010.
* (GlcN)1 (Ino(acyl)-P)1 (Man)1 <=> (GlcN)1 (Ino(acyl)-P)1 (Man)2. G00146 + Dolichyl phosphate D-mannose <=> G13128 + Dolichyl phosphate (R12350, EC 2.4.1.-). Catalysed by GPI mannosyltransferase 2: EIN_283860.
* (GlcN)1 (Ino(acyl)-P)1 (Man)3 (EtN)1 (P)1 => (GlcN)1 (Ino(acyl)-P)1 (Man)3 (EtN)2 (P)2. Phosphatidylethanolamine + G00149 <=> 1,2-Diacyl-sn-glycerol + G13044 (R08107, EC 2.7.-.-). Catalysed by GPI ethanolamine phosphate transferase 3 subunit O: EIN_369680.
* (GlcN)1 (Ino(acyl)-P)1 (Man)4 (EtN)1 (P)1 + Phosphatidylethanolamine => (GlcN)1 (Ino(acyl)-P)1 (Man)4 (EtN)2 (P)2. Phosphatidylethanolamine + G00140 <=> 1,2-Diacyl-sn-glycerol + G00141 (R05923, EC 2.7.-.-). Catalysed by GPI ethanolamine phosphate transferase 3 subunit O: EIN_369680.

Other genes on the map
* EIN_492690: hypothetical protein [K05291]
* EIN_185600: hypothetical protein [K05292]
* EIN_030730: GPI transamidase component PIG-U, putative [K05293]
